Novobiocin biosynthesis - Salinivibrio sp. YCSC6
KEGG pathway saly00401
Organism: Salinivibrio sp. YCSC6 (Prokaryotes > Bacteria > other Gammaproteobacteria > Salinivibrio)
Genes are placed on KEGG's reference pathway by orthology. The organism may not use every step.
Class: Metabolism > Biosynthesis of other secondary metabolites

## Reactions
  L-Tyrosine <=> 3-(4-Hydroxyphenyl)pyruvate. L-Tyrosine + 2-Oxoglutarate <=> 3-(4-Hydroxyphenyl)pyruvate + L-Glutamate (R00734, EC 2.6.1.1, 2.6.1.57, 2.6.1.9). Catalysed by aspartate aminotransferase: E8E00_13985; histidinol-phosphate aminotransferase: E8E00_03935; aromatic-amino-acid transaminase: E8E00_05740.
  Prephenate => 3-(4-Hydroxyphenyl)pyruvate. Prephenate + NAD+ <=> 3-(4-Hydroxyphenyl)pyruvate + CO2 + NADH + H+ (R01728, EC 1.3.1.12). Catalysed by chorismate mutase / prephenate dehydrogenase: tyrA (E8E00_10495).
